A KEGG organism pathway
Organism: Vibrio vulnificus 93U204 (Prokaryotes > Bacteria > other Gammaproteobacteria > Vibrio)
The steps and any description are KEGG's general ones. This genome's genes are matched to them by orthology.

Reactions:
* Digalactosylceramide => Galactosylceramide. Digalactosylceramide + H2O <=> Galactosylceramide + D-Galactose (R04019, EC 3.2.1.22). Catalysed by alpha-galactosidase: VV93_v1c12920, VV93_v1c31630.
* Sulfatide => Galactosylceramide. Sulfatide + H2O <=> Galactosylceramide + Sulfate (R04856, EC 3.1.6.1). Catalysed by arylsulfatase: VV93_v1c36600, VV93_v1c36620.
* Lactosylceramide => Glucosylceramide. Lactosylceramide + H2O <=> Glucosylceramide + D-Galactose (R03355, EC 3.2.1.23). Catalysed by beta-galactosidase: VV93_v1c31610.
* Gangliotriaosylceramide-II3 sulfate => Lactosylceramide sulfate. Gangliotriaosylceramide-II3 sulfate + H2O <=> Lactosylceramide sulfate + N-Acetyl-D-galactosamine (R12963, EC 3.2.1.52). Catalysed by hexosaminidase: VV93_v1c08730, VV93_v1c24540, VV93_v1c40780.
* Globoside => alpha-D-Galactosyl-(1->4)-beta-D-galactosyl-(1->4)-beta-D-glucosyl-(1<->1)-ceramide. alpha-D-Galactosyl-(1->4)-beta-D-galactosyl-(1->4)-beta-D-glucosyl-(1<->1)-ceramide + N-Acetyl-D-galactosamine <=> Globoside + H2O (R04184, EC 3.2.1.52). Catalysed by hexosaminidase: VV93_v1c08730, VV93_v1c24540, VV93_v1c40780.
* alpha-D-Galactosyl-(1->4)-beta-D-galactosyl-(1->4)-beta-D-glucosyl-(1<->1)-ceramide => Lactosylceramide. alpha-D-Galactosyl-(1->4)-beta-D-galactosyl-(1->4)-beta-D-glucosyl-(1<->1)-ceramide + H2O <=> D-Galactose + Lactosylceramide (R03618, EC 3.2.1.22). Catalysed by alpha-galactosidase: VV93_v1c12920, VV93_v1c31630.
* N-Acetyl-D-galactosaminyl-(N-acetylneuraminyl)-D-galactosyl-D-glucosylceramide => GM3. N-Acetyl-D-galactosaminyl-(N-acetylneuraminyl)-D-galactosyl-D-glucosylceramide + H2O <=> GM3 + N-Acetyl-D-galactosamine (R04586, EC 3.2.1.52). Catalysed by hexosaminidase: VV93_v1c08730, VV93_v1c24540, VV93_v1c40780.
* GA2 => Lactosylceramide. GA2 + H2O <=> Lactosylceramide + N-Acetyl-D-galactosamine (R03492, EC 3.2.1.52). Catalysed by hexosaminidase: VV93_v1c08730, VV93_v1c24540, VV93_v1c40780.

Compounds on the reference map, across all species:
L-Serine; Palmitoyl-CoA; N-Acylsphingosine; Sphingosine; Ethanolamine phosphate; Sphingomyelin; Sphinganine; Sphinganine 1-phosphate; Glucosylceramide; Lactosylceramide; Psychosine; Galactosylceramide; 3-Dehydrosphinganine; Ceramide 1-phosphate; D-Glucosylsphingosine; Globoside; Lactosylceramide sulfate; Sphingosyl-phosphocholine; GM3; alpha-D-Galactosyl-(1->4)-beta-D-galactosyl-(1->4)-beta-D-glucosyl-(1<->1)-ceramide; N-Acetyl-D-galactosaminyl-(N-acetylneuraminyl)-D-galactosyl-D-glucosylceramide; D-Galactosyl-N-acetyl-D-galactosaminyl-(N-acetylneuraminyl)-D-galactosyl-D-glucosylceramide; Ceramide 2-aminoethylphosphonate; Ceramide phosphoethanolamine; Sphingosine 1-phosphate; Sulfatide; Digalactosylceramide; Digalactosylceramide sulfate; GM4; GA2; GA1; Dihydroceramide; Phytosphingosine; Phytoceramide; Gangliotriaosylceramide-II3 sulfate

This pathway is Sphingolipid metabolism - Vibrio vulnificus 93U204.
KEGG pathway vvl00600
Class: Metabolism > Lipid metabolism

Related pathways:
* Glycine, serine and threonine metabolism
